Organism: Mimulus guttatus
Source: PlantRegMap
Method: promoter motif matches that lie in conserved elements or pass the FunTFBS conservation filter

Targets with a functional binding site (FunTFBS) (13):
Migut.B00433, Migut.A01133, Migut.L00185, Migut.F00071, Migut.C00168, Migut.B00925, Migut.J00119, Migut.F00172, Migut.F00270, Migut.A00611, Migut.A00459, Migut.C00167, Migut.H01340

Targets with a motif in a conserved element (88):
Migut.F02109, Migut.J01851, Migut.H01394, Migut.H01645, Migut.L00772, Migut.F01098, Migut.K00825, Migut.D01379, Migut.J01237, Migut.N02295, Migut.N02272, Migut.M01004, Migut.F00629, Migut.L01785, Migut.H00758, Migut.G00090, Migut.L01569, Migut.G00101, Migut.H00744, Migut.G00612, Migut.C00622, Migut.E00421, Migut.J01671, Migut.L01071, Migut.C00631,
Migut.L01704, Migut.N00562, Migut.H00648, Migut.C01258, Migut.L01309, Migut.N01803, Migut.K00217, Migut.D00222, Migut.B01790, Migut.M00859, Migut.B01875, Migut.L01625, Migut.M01967, Migut.N01393, Migut.L00101, Migut.H01699, Migut.B01591, Migut.K00498, Migut.E01252, Migut.L00582, Migut.D02544, Migut.M01005, Migut.L01278, Migut.J01777, Migut.O00318,
Migut.M01692, Migut.J01052, Migut.N00083, Migut.H00201, Migut.B00075, Migut.K00928, Migut.L01860, Migut.B00250, Migut.D02545, Migut.D02156, Migut.E00582, Migut.F01016, Migut.E01529, Migut.G00429, Migut.D00767, Migut.H00177, Migut.C01276, Migut.M01767, Migut.M01971, Migut.B01706, Migut.L00842, Migut.K01208, Migut.L00405, Migut.C00632, Migut.B01692,
Migut.H01751, Migut.I00951, Migut.C00621, Migut.H00918, Migut.A00198, Migut.G00476, Migut.G00019, Migut.O00549, Migut.G00959, Migut.E01211, Migut.G00427, Migut.D01400, Migut.D02543

Regulon: Migut.J01815 targets
